Translation factors in Paradevosia shaoguanensis J5-3

Genome GCF_016801025.1 (Alphaproteobacteria); 11 of 21 orthologous groups present.

- TufA, Translation elongation factor EF-Tu, a GTPase (COG0050): JNE37_RS17140 (WP_035038342.1, 396 aa)
- Pth, Peptidyl-tRNA hydrolase (COG0193; EC 3.1.1.29): JNE37_RS14060 (WP_203063390.1, 244 aa)
- PrfA, Protein chain release factor RF1 (COG0216): JNE37_RS11210 (WP_203062799.1, 358 aa)
- Efp, Translation elongation factor P (EF-P)/translation initiation factor 5A (eIF-5A) (COG0231): JNE37_RS00970 (WP_035027678.1, 189 aa)
- Tsf, Translation elongation factor EF-Ts (COG0264): JNE37_RS18810 (WP_035038970.1, 307 aa)
- InfC, Translation initiation factor IF-3 (COG0290): JNE37_RS06895 (WP_081840399.1, 178 aa)
- InfA, Translation initiation factor IF-1 (COG0361): JNE37_RS03085 (WP_035036841.1, 72 aa)
- FusA, Translation elongation factor EF-G, a GTPase (COG0480): JNE37_RS08440 (WP_203065943.1, 649 aa), JNE37_RS17135 (WP_035038608.1, 696 aa)
- InfB, Translation initiation factor IF-2, a GTPase (COG0532): JNE37_RS08115 (WP_203065899.1, 913 aa)
- PrfB, Protein chain release factor PrfB (COG1186): JNE37_RS18285 (WP_203064168.1, 370 aa)
- PrfC, Peptide chain release factor RF-3 (COG4108): JNE37_RS11860 (WP_203062938.1, 532 aa)
Not found in this genome: SUI1 (COG0023), SUI2 (COG1093), GCD2 (COG1184), eRF1 (COG1503), GCD7 (COG1601), TIF6 (COG1976), EFB1 (COG2092), SelB (COG3276), TEF1 (COG5256), GCD11 (COG5257)
